Protein ubiquitination in Anaeromyces robustus

Class: Protein modification. Proteins placed by automatic annotation (unreviewed entries).

Other members. Genes: BCR32DRAFT_250523 (A0A1Y1VY99), BCR32DRAFT_235211 (A0A1Y1WXI7), BCR32DRAFT_282790 (A0A1Y1WXR6), BCR32DRAFT_246668 (A0A1Y1WZS2), BCR32DRAFT_261535 (A0A1Y1WZT5), BCR32DRAFT_206138 (A0A1Y1WZU3), BCR32DRAFT_269438 (A0A1Y1X120), BCR32DRAFT_263008 (A0A1Y1X268), BCR32DRAFT_292881 (A0A1Y1X8G1), BCR32DRAFT_203160 (A0A1Y1X8H3), BCR32DRAFT_279033 (A0A1Y1X970), BCR32DRAFT_267576 (A0A1Y1XA21), BCR32DRAFT_241751 (A0A1Y1XI81), BCR32DRAFT_197276 (A0A1Y1XQW5)
